Urea degradation in Oceanobacillus profundus

Class: Nitrogen metabolism. Proteins placed by automatic annotation (unreviewed entries).

Sub-pathway: CO(2) and NH(3) from urea (urease route)
Step 1 of 1: urease (EC 3.5.1.5). Genes: ureB (D1B32_06525, A0A417YKD4), ureC (D1B32_06520, A0A417YKF7), ureA (D1B32_06530, A0A417YKL3)
  urea + 2 H2O + H(+) = hydrogencarbonate + 2 NH4(+) [RHEA:20557]
